Pyridoxine 5'-phosphate biosynthesis in Pseudoscardovia suis

Class: Cofactor biosynthesis. Proteins placed by automatic annotation (unreviewed entries).

Sub-pathway: pyridoxine 5'-phosphate from D-erythrose 4-phosphate
Step 3 of 5: phosphoserine transaminase (EC 2.6.1.52). Genes: serC (PSSU_1070, A0A261EWA1)
  4-(phosphooxy)-L-threonine + 2-oxoglutarate = (R)-3-hydroxy-2-oxo-4-phosphooxybutanoate + L-glutamate [RHEA:16573]
  O-phospho-L-serine + 2-oxoglutarate = 3-phosphooxypyruvate + L-glutamate [RHEA:14329]
